# Secondary bile acid biosynthesis - Sulfitobacter sp. SK012
KEGG pathway sulz00121
Organism: Sulfitobacter sp. SK012 (Prokaryotes > Bacteria > Alphaproteobacteria > Sulfitobacter)
The steps and any description are KEGG's general ones. This genome's genes are matched to them by orthology.
Class: Metabolism > Lipid metabolism

The secondary bile acids are derived from the primary bile acids by the enzymatic action of intestinal bacteria through the process of deconjugation and dehydroxylation. The secondary bile acids in humans include deoxycholic acid and lithocholic acid, formed from the 7alpha-dehydroxylation of cholic acid and chenodeoxycholic acid, respectively.

Genes
- C1J03_02495: oxidoreductase [K00076; EC 1.1.1.159]
